Organism: Solanum tuberosum
Source: MapMan bin assignment (Mercator4 v7, UniTato)

Subgroup 1 (3):
Soltu.DM.12G007160, Soltu.DM.10G012550, Soltu.DM.04G028950

MapMan bin: 25 > 2 > 1
Identifier: 25.2.1
Parent bin: Nutrient uptake > sulfur assimilation
Child terms with annotated genes: 25 > 2 > 1 > 1 (3)
